Nitrogen metabolism - Pseudomonas maumuensis
KEGG pathway pmam00910
Organism: Pseudomonas maumuensis (Prokaryotes > Bacteria > other Gammaproteobacteria > Pseudomonas)
Derived from the reference map by orthology, which does not show that the pathway is active here.
Class: Metabolism > Energy metabolism

The biological process of the nitrogen cycle is a complex interplay among different microorganisms catalyzing different reactions, where nitrogen is found in various oxidation states ranging from +5 in nitrate to -3 in ammonia. The core nitrogen cycle involves four reduction pathways and two oxidation pathways. Nitrogen fixation is the process of reducing atmospheric molecular nitrogen to ammonia, a biologically useful reduced form incorporated into amino acids and other vital compounds. The ability of fixing atmospheric nitrogen by the nitrogenase enzyme complex is present in restricted prokaryotes (diazotrophs). The other reduction pathways are assimilatory nitrate reduction and dissimilatory nitrate reduction both for conversion to ammonia, and denitrification. Denitrification is a respiration in which nitrate or nitrite is reduced as a terminal electron acceptor under low oxygen or anoxic conditions, producing gaseous nitrogen compounds (N2, NO and N2O) to the atmosphere. The two oxidation pathways are nitrification and anaerobic ammonium oxidation (anammox). Nitrification is the oxidation of ammonia (NH3) with oxygen into nitrite followed by the oxidation of nitrite into nitrate. The first step is performed by ammonia-oxidizing microorganisms (e.g., Nitrosomonas and Nitrosococcus) and the second step by nitrite-oxidizing microorganisms (e.g., Nitrobacter). Anammox is a biochemical process of oxidizing ammonium (NH4+) into dinitrogen gas (N2) using nitrite as an electron acceptor. It occurs in the anammoxosome, a membrane bound compartment inside the cytoplasm, of anammox bacteria (e.g., Planctomycetes).

## Reactions
- Nitrite => Nitric oxide. Nitric oxide + H2O + Ferricytochrome c <=> Nitrite + Ferrocytochrome c + H+ (R00783, EC 1.7.2.1). Catalysed by nitrite reductase (NO-forming): nirK (KSS90_01450).
- Nitrite => Nitric oxide. Nitric oxide + H2O + Oxidized azurin <=> Nitrite + Reduced azurin + H+ (R00785, EC 1.7.2.1). Catalysed by nitrite reductase (NO-forming): nirK.
- Nitrite => Ammonia. Ammonia + 3 NAD+ + 2 H2O <=> Nitrite + 3 NADH + 3 H+ (R00787, EC 1.7.1.15). Catalysed by nitrite reductase (NADH) large subunit: nirB (KSS90_20390); nitrite reductase (NADH) small subunit: nirD (KSS90_20395).
- Carbamoyl phosphate => Carbamate. ATP + Carbamate <=> ADP + Carbamoyl phosphate (R01395, EC 2.7.2.2). Catalysed by carbamate kinase: arcC (KSS90_05475).
- Ammonia => L-Glutamine. ATP + L-Glutamate + Ammonia <=> ADP + Orthophosphate + L-Glutamine (R00253, EC 6.3.1.2). Catalysed by glutamine synthetase: KSS90_13820, KSS90_01130, KSS90_01135, KSS90_07255, KSS90_07915, KSS90_10170, glnA (KSS90_23600), KSS90_24960.
- L-Glutamate <=> Ammonia. L-Glutamate + NAD+ + H2O <=> 2-Oxoglutarate + Ammonia + NADH + H+ (R00243, EC 1.4.1.2). Catalysed by glutamate dehydrogenase: KSS90_17955.
- L-Glutamate <=> Ammonia. L-Glutamate + NADP+ + H2O <=> 2-Oxoglutarate + Ammonia + NADPH + H+ (R00248, EC 1.4.1.13, 1.4.1.4). Catalysed by glutamate dehydrogenase (NADP+): gdhA (KSS90_04070); glutamate synthase (NADPH) large chain: gltB (KSS90_23760); glutamate synthase (NADPH) small chain: KSS90_23755.
- L-Glutamine => L-Glutamate. 2 L-Glutamate + NADP+ <=> L-Glutamine + 2-Oxoglutarate + NADPH + H+ (R00114, EC 1.4.1.13). Catalysed by glutamate synthase (NADPH) large chain: gltB; glutamate synthase (NADPH) small chain: KSS90_23755.
- CO2 => HCO3-. HCO3- + H+ <=> CO2 + H2O (R10092, EC 4.2.1.1). Catalysed by carbonic anhydrase: KSS90_17405, KSS90_00255.
- HCO3- + Cyanate => Carbamate. Cyanate + H+ + HCO3- <=> CO2 + Carbamate (R03546, EC 4.2.1.104). Catalysed by cyanate lyase: cynS (KSS90_17400).
- 2-Nitropropane => Nitrite. Ethylnitronate + Oxygen + Reduced FMN <=> Acetaldehyde + Nitrite + FMN + H2O (R00025, EC 1.13.12.16). Catalysed by nitronate monooxygenase: KSS90_16370, KSS90_02320.
- Nitrile => Ammonia. Nitrile + 2 H2O <=> Carboxylate + Ammonia (R00540, EC 3.5.5.1). Catalysed by nitrilase: KSS90_09480.

## Other genes on the map
- KSS90_17900: NarK/NasA family nitrate transporter [K02575]
